Organism: Geoalkalibacter ferrihydriticus DSM 17813. Proteins placed by automatic annotation (unreviewed entries).

Sub-pathway: D-glyceraldehyde 3-phosphate and acetaldehyde from 2-deoxy-alpha-D-ribose 1-phosphate
Step 2 of 2: deoxyribose-phosphate aldolase (EC 4.1.2.4). Genes: deoC (GFER_06845, A0A0C2EEZ5)
  2-deoxy-D-ribose 5-phosphate = D-glyceraldehyde 3-phosphate + acetaldehyde [RHEA:12821]

Pathway: 2-deoxy-D-ribose 1-phosphate degradation (carbohydrate degradation) in Geoalkalibacter ferrihydriticus DSM 17813.
